# Riboflavin metabolism - Kingella oralis
KEGG pathway koa00740
Organism: Kingella oralis (Prokaryotes > Bacteria > Betaproteobacteria > Kingella)
Genes are placed on KEGG's reference pathway by orthology. The organism may not use every step.
Only part of this genome's gene assignments is listed here.
Class: Metabolism > Metabolism of cofactors and vitamins

## Reactions
* GTP => 2,5-Diamino-6-(5-phospho-D-ribosylamino)pyrimidin-4(3H)-one. GTP + 4 H2O <=> Formate + 2,5-Diamino-6-(5-phospho-D-ribosylamino)pyrimidin-4(3H)-one + 2 Orthophosphate (R00425, EC 3.5.4.25). Catalysed by GTP cyclohydrolase II: ribA (H3L93_10000); 3,4-dihydroxy 2-butanone 4-phosphate synthase / GTP cyclohydrolase II: ribB (H3L93_01180).
* 2,5-Diamino-6-(5-phospho-D-ribosylamino)pyrimidin-4(3H)-one => 5-Amino-6-(5'-phosphoribosylamino)uracil. 2,5-Diamino-6-(5-phospho-D-ribosylamino)pyrimidin-4(3H)-one + H2O <=> 5-Amino-6-(5'-phosphoribosylamino)uracil + Ammonia (R03459, EC 3.5.4.26). Catalysed by diaminohydroxyphosphoribosylaminopyrimidine deaminase / 5-amino-6-(5-phosphoribosylamino)uracil reductase: ribD (H3L93_10550).
* 5-Amino-6-(5'-phosphoribosylamino)uracil => 5-Amino-6-(5'-phospho-D-ribitylamino)uracil. 5-Amino-6-(5'-phospho-D-ribitylamino)uracil + NADP+ <=> 5-Amino-6-(5'-phosphoribosylamino)uracil + NADPH + H+ (R03458, EC 1.1.1.193). Catalysed by diaminohydroxyphosphoribosylaminopyrimidine deaminase / 5-amino-6-(5-phosphoribosylamino)uracil reductase: ribD.
* D-Ribulose 5-phosphate => L-3,4-Dihydroxybutan-2-one 4-phosphate. D-Ribulose 5-phosphate <=> L-3,4-Dihydroxybutan-2-one 4-phosphate + Formate (R07281, EC 4.1.99.12). Catalysed by 3,4-dihydroxy 2-butanone 4-phosphate synthase / GTP cyclohydrolase II: ribB.
* Riboflavin => FMN. ATP + Riboflavin <=> ADP + FMN (R00549, EC 2.7.1.26). Catalysed by riboflavin kinase / FMN adenylyltransferase: ribF (H3L93_09355).
* FMN => FAD. ATP + FMN <=> Diphosphate + FAD (R00161, EC 2.7.7.2). Catalysed by riboflavin kinase / FMN adenylyltransferase: ribF.
* FMN => Riboflavin. FMN + H2O <=> Riboflavin + Orthophosphate (R00548, EC 3.1.3.2). Catalysed by acid phosphatase (class B): aphA (H3L93_11235).
* Dimethylallyl phosphate + Reduced FMN => Prenylated FMNH2. Dimethylallyl phosphate + Reduced FMN <=> Prenylated FMNH2 + Orthophosphate (R11225, EC 2.5.1.129). Catalysed by flavin prenyltransferase: H3L93_05675, H3L93_12345.
